# Biotin metabolism - Methylobacterium aquaticum
KEGG pathway maqu00780
Organism: Methylobacterium aquaticum (Prokaryotes > Bacteria > Alphaproteobacteria > Methylobacterium)
Projected from a reference pathway through KEGG orthologs, so not all of it need apply to this organism.
Class: Metabolism > Metabolism of cofactors and vitamins

## Pimeloyl-ACP biosynthesis, BioC-BioH pathway, malonyl-ACP => pimeloyl-ACP (module M00572, partly present)
1) Malonyl-[acyl-carrier protein] => Malonyl-[acp] methyl ester. Reaction R09543. No gene is listed for this step.
2) Malonyl-[acp] methyl ester => 3-Ketoglutaryl-[acp] methyl ester. Malonyl-[acp] methyl ester + Malonyl-[acyl-carrier protein] <=> 3-Ketoglutaryl-[acp] methyl ester + CO2 + Acyl-carrier protein (R10115, EC 2.3.1.179, 2.3.1.41). Catalysed by 3-oxoacyl-[acyl-carrier-protein] synthase I: fabB (Maq22A_c08705); 3-oxoacyl-[acyl-carrier-protein] synthase II: fabB (Maq22A_c16115), fabB (Maq22A_c16120), fabB (Maq22A_c21210).
3) 3-Ketoglutaryl-[acp] methyl ester => 3-Hydroxyglutaryl-[acp] methyl ester. 3-Ketoglutaryl-[acp] methyl ester + NADPH + H+ <=> 3-Hydroxyglutaryl-[acp] methyl ester + NADP+ (R10116, EC 1.1.1.100). Catalysed by 3-oxoacyl-[acyl-carrier protein] reductase: fabG (Maq22A_1p30250), fabG (Maq22A_2p40675), fabG (Maq22A_c01305), fabG (Maq22A_c10450), fabG (Maq22A_c13880), fabG (Maq22A_c16125), fabG (Maq22A_c16560), fabG (Maq22A_c21220), fabG (Maq22A_c24420).
4) 3-Hydroxyglutaryl-[acp] methyl ester => Enoylglutaryl-[acp] methyl ester. 3-Hydroxyglutaryl-[acp] methyl ester <=> Enoylglutaryl-[acp] methyl ester + H2O (R10117, EC 4.2.1.59). Catalysed by 3-hydroxyacyl-[acyl-carrier-protein] dehydratase: fabA (Maq22A_c16110), fabA (Maq22A_c20385).
5) Enoylglutaryl-[acp] methyl ester => Glutaryl-[acp] methyl ester. Enoylglutaryl-[acp] methyl ester + NADPH + H+ <=> Glutaryl-[acp] methyl ester + NADP+ (R10118, EC 1.3.1.10). Catalysed by enoyl-[acyl-carrier protein] reductase I: fabI (Maq22A_c04315), fabI (Maq22A_c08710).
6) Glutaryl-[acp] methyl ester => 3-Ketopimeloyl-[acp] methyl ester. Glutaryl-[acp] methyl ester + Malonyl-[acyl-carrier protein] <=> 3-Ketopimeloyl-[acp] methyl ester + CO2 + Acyl-carrier protein (R10119, EC 2.3.1.179, 2.3.1.41). Catalysed by 3-oxoacyl-[acyl-carrier-protein] synthase I: fabB; 3-oxoacyl-[acyl-carrier-protein] synthase II: fabB.
7) 3-Ketopimeloyl-[acp] methyl ester => 3-Hydroxypimeloyl-[acp] methyl ester. 3-Ketopimeloyl-[acp] methyl ester + NADPH + H+ <=> 3-Hydroxypimeloyl-[acp] methyl ester + NADP+ (R10120, EC 1.1.1.100). Catalysed by 3-oxoacyl-[acyl-carrier protein] reductase: fabG.
8) 3-Hydroxypimeloyl-[acp] methyl ester => Enoylpimeloyl-[acp] methyl ester. 3-Hydroxypimeloyl-[acp] methyl ester <=> Enoylpimeloyl-[acp] methyl ester + H2O (R10121, EC 4.2.1.59). Catalysed by 3-hydroxyacyl-[acyl-carrier-protein] dehydratase: fabA.
9) Enoylpimeloyl-[acp] methyl ester => Pimeloyl-[acyl-carrier protein] methyl ester. Enoylpimeloyl-[acp] methyl ester + NADPH + H+ <=> Pimeloyl-[acyl-carrier protein] methyl ester + NADP+ (R10122, EC 1.3.1.10). Catalysed by enoyl-[acyl-carrier protein] reductase I: fabI.
10) Pimeloyl-[acyl-carrier protein] methyl ester => Pimeloyl-[acyl-carrier protein]. Reaction R09725. No gene is listed for this step.

## Further reactions
  Dethiobiotin => Biotin. Dethiobiotin + Sulfur donor + 2 S-Adenosyl-L-methionine + 2 e- + 2 H+ <=> Biotin + 2 L-Methionine + 2 5'-Deoxyadenosine (R01078, EC 2.8.1.6). Catalysed by biotin synthase: bioB (Maq22A_c08870).
  Biotin => Biotinyl-5'-AMP. ATP + Biotin <=> Diphosphate + Biotinyl-5'-AMP (R01074, EC 6.3.4.15). Catalysed by BirA family transcriptional regulator, biotin operon repressor / biotin---[acetyl-CoA-carboxylase] ligase: birA (Maq22A_c02905).
  Biotinyl-5'-AMP => Holo-[carboxylase]. Biotinyl-5'-AMP + Apo-[carboxylase] <=> AMP + Holo-[carboxylase] (R05145, EC 6.3.4.15). Catalysed by BirA family transcriptional regulator, biotin operon repressor / biotin---[acetyl-CoA-carboxylase] ligase: birA.
